L-cysteine biosynthesis in Candidatus Nitrospira nitrosa

Class: Amino-acid biosynthesis. Proteins placed by automatic annotation (unreviewed entries).

Sub-pathway: L-cysteine from L-serine
Step 1 of 2: serine O-acetyltransferase (EC 2.3.1.30). Genes: cysE (COMA1_20102, A0A0S4LIT2)
  L-serine + acetyl-CoA = O-acetyl-L-serine + CoA [RHEA:24560]
